Pyrimidine metabolism in Salinicoccus alkaliphilus DSM 16010
Subsystem of EMBL GEMs Salinicoccus alkaliphilus DSM 16010, a genome-scale metabolic model of Salinicoccus alkaliphilus DSM 16010. It holds 4 reactions and 3 genes.
The model file names no subsystems; reactions are grouped by the subsystem or pathway that their identifiers have in BiGG, VMH, KEGG or MetaCyc, so a group may be only a fragment of its pathway.

1. DCMP deaminase (DCMPDA), EC 3.5.4.12
   DCMP + H+ + H2O <=> DUMP + Ammonium  (cytosol)
   Genes: WP_072707988.1

2. Pyrimidine-nucleoside phosphorylase (cytosine) (PYNP1), EC 2.4.2.2
   Cytosine + Alpha-D-Ribose 1-phosphate => Cytidine + Phosphate  (cytosol)
   Genes: WP_072709471.1

3. ITP:cytidine 5'-phosphotransferase (ITCY), EC 2.7.1.48
   Cytidine + ITP => CMP + H+ + IDP  (cytosol)
   Genes: WP_072708010.1

4. Uridine kinase (ITP:Uridine) (URIK3), EC 2.7.1.48
   ITP + Uridine => H+ + IDP + UMP  (cytosol)
   Genes: WP_072708010.1

Genes: WP_072707988.1, WP_072708010.1, WP_072709471.1